Efferocytosis - Comamonas aquatica
KEGG pathway caqt04148
Organism: Comamonas aquatica (Prokaryotes > Bacteria > Betaproteobacteria > Comamonas)
Projected from a reference pathway through KEGG orthologs, so not all of it need apply to this organism.
Class: Cellular Processes > Transport and catabolism

## Genes
  rocF (KAQ61_08010): arginase [K01476; EC 3.5.3.1]
  petA (KAQ61_00655): ubiquinol-cytochrome c reductase iron-sulfur subunit [K00411; EC 7.1.1.8]
